Organism: Macaca mulatta
Source: TargetScanHuman 8.0
Method: default predictions from seed matches in 3' UTRs; a lower score predicts stronger repression; sites lie in this species' sequence aligned to the human 3' UTR, and genes are matched by the human symbol

Cumulative weighted context++ score -0.4 or lower (143):
ABHD6, AKT2, AL138847.1, ALDH1A2, AP3S1, APPL2, ASPH, ATPAF1, BEND6, BLOC1S5, C14H11orf87, C17orf103, C3H21orf91, C3orf58, CA7, CCNG2, CCNI, CDC37L1, CEP128, CFD, CLDN22, CNEP1R1, CTSF, CXCL12, CYYR1,
DFFB, DIRAS2, DMRT2, DMRT3, DRC12, E2F6, EIF1, EIF2S3, EPHA7, ESRRG, FAM117B, FAM3C, FMNL2, GJC1, GPR137B, GPR158, GPX7, GRIN2A, HAPLN2, HIC1, HK3, HMGN3, HNRNPDL, IFT56, INPP5A,
JDP2, KCNAB3, KCNMB2, KDELR3, KLF12, KLF15, KLHL10, LBX1, LEPROT, LMBR1L, LPCAT2, LRRC10B, LURAP1L, LUZP2, MAN2A1, MAPK10, MBTPS2, MED27, METTL9, MITF, MPP1, MRGBP, MTF1, MYOZ2, NABP1,
NCOA2, NEFH, NEUROD1, NEUROD4, NREP, NT5DC2, NXT2, OSGEP, PALM2AKAP2, PDCD6, PDLIM3, PIAS2, PPARGC1A, PPP4R2, PRADC1, PRDM1, PRKAR2B, PROX1, PRR16, PTN, PTPN5, RAPGEF5, RAVER2, RCOR2, RNASE6,
RNF4, RORA, RP11-366L20.2, RPS13, RWDD4, SCRT1, SCRT2, SERP1, SHISA9, SIK1, SLC12A2, SLC25A5, SLC35A4, SLC6A8, SPATA16, SRSF6, STAC, STK3, SWT1, TBC1D19, TCF4, TCTN3, TDRD7, TM4SF1, TMEM218,
TMF1, TMSB15B, TMX1, TPBGL, UBE2G1, UNC79, VARS1, VKORC1, YBX1, YBX3, ZBTB21, ZBTB7A, ZC3H3, ZC3H6, ZFP36L2, ZNF710, ZNF75A, ZNHIT6

Score from -0.4 to -0.2 (397):
PLEKHA5 TLCD4 KCTD12 GPAM RSKR FKBP4 TMEM33 ELOVL2 KIT PPP1R14B FGF9 RANBP1 SGPL1 ERBB2IP ARHGAP44 ZNF217 MAFK AC068987.1 GRM5 TMEM229B TMEM132B CTDSP2 MEGF9 SLC6A9 ANKRD12
LAPTM4B CEACAM19 ING2 CCNY ICMT NOVA1 PABPC4L KRT1 NPC1 SAMD8 ERG GALNT1 PLCB1 ITPRID2 TWIST1 SHROOM2 TSNAX RPL37 PDZD2 AJUBA KANK4 DGKG BACH1 CSTF2T FUT9
LOC114674875 DENND1A INSYN2B GLRA3 GNAT1 RGS7BP MBD6 HCRT RSBN1 PRKAB1 KCND2 CHST9 SLC36A4 SLC46A3 BNIP2 MTDH ADRB1 BRD1 SYNDIG1 NFIB GLIS2 ESRRA TPCN1 INSL5 YTHDC1
HTR2C AIDA ZNF804A KISS1 HYCC2 PTBP1 SNX25 EPHA5 TMED5 OTUD4 FAM76B SLC6A15 THNSL1 RNF150 ZNF449 DUSP4 IRS2 TNFAIP1 PRRT4 PHTF2 ASPNAT CTTNBP2NL DTX2 C7orf55-LUC7L2 MBOAT2
IDH1 KDM4A ARHGEF18 ZNF385A TFAP2A BLZF1 EIF4G2 UBE2G2 PLEKHO2 SLMAP TSLIG3A LRATD1 KLF4 ETV5 MXD1 KDM5B MAF NIPBL VAX1 PTPN2 EFNA2 DNAJB5 SPHK2 NHERF2 PTGES2
MBNL2 PLA2G15 SLC67A1 SPTY2D1 SLC6A1 CALCOCO1 NECAP1 UBE2W HLF WIF1 ZCCHC2 CABLES2 DUS2 BAZ2A UBXN4 CDC42EP2 ZNF280C ACVR1 PIK3R3 OSER1 GPR180 CPNE8 MLC1 EZH2 SYN3
DEXI UGP2 EDIL3 NRXN1 PPP1R7 TIGD6 ANXA7 RP11-181C3.1 PAQR3 ZNF516 ZMAT4 TUT1 SLC5A7 DUSP8 BCAP31 PXN MYO1C GRAMD2B HLTF THBS4 CACFD1 CD83 UBE2H POU6F2 TAF12
RPL28 STT3B ALDH8A1 NRG1 LEMD3 CLDN11 SDR39U1 NETO1 ERP29 ABHD5 CHST10 FBXW7 NCKAP5 HOXC4 FBXL7 HSPE1-MOB4 MED1 PAIP1 FSTL1 FAM168A GMFB CUL4A E2F7 CHST1 ANKRD13A
ZBTB37 ARHGAP42 SS18 MSI2 EBAG9 PDE1B SYNCRIP RORB NAB2 USF2 VMA21 OXR1 PDE7A MYO1D C9orf169 B3GALT2 STK40 LCP2 TTC6 DSP DCLK2 SRC PDHB RCAN2 ASXL2
DUSP10 C4H6orf47 CDC42 EN2 VPS37A RPL15 ADAMTS3 ARF6 ZNF148 CCDC85C C16orf52 SUZ12 XPO4 LINGO2 GPD2 MPC1 RNF38 KLF11 RAB9A CAPN2 SNRK LOC696638 DUSP5 TCHP PRICKLE1
EGR2 KLF2 XRN1 USP36 PPTC7 SASH3 FXYD6 NR1H4 TBX3 CD2AP ST3GAL3 MAPKAPK2 RBM24 RREB1 AGO4 ENHO ZNF385D PWWP2A MLIP RPGRIP1L ARB2A ADCY2 NFATC2 GPR137C ZBTB34
CHRM2 FAM221B KIAA1671 EFEMP2 CXXC4 CALN1 GUCY1A2 NKAIN1 ANO4 RAP2C MARK3 C18orf25 PRKAA1 DVL2 GRIP1 KLHL17 PPP1R37 BAG4 MSANTD2 HOXA2 BAZ1A JADE1 RP11-192H23.4 RAC1 SIRT6
SYT1 MOB4 FNIP1 DAAM1 ACSL6 CACNA1I STK38 RRM2B ZMYM2 PHF3 CADPS CHD9 SSBP3 LIN54 GABRA1 PIAS4 L3MBTL4 GUCY1B1 ANKRD44 SLC17A6 UBLCP1 MSI1 TNC PLEKHA7 GPCPD1
SZRD1 AHCYL1 COPS2 RETREG3 GREM2 SLC30A4 WNT7A FKBP1A NSF SGTB ATP1B1 FAM20C FHL3 NCOA3 HOXD10 KHDC4 SH3BP5 EIF3J PPP1CB PIP5KL1 KDM1A CTBP1 ELOVL1 HERPUD2 CEND1
BEND3 TBC1D12 MIER3 SLAMF9 DIRAS1 TFAP2C UGCG ST18 CHGA SUGP2 HMGCLL1 SCN8A NUCKS1 CYB5R4 AHR FRMD6 ARID4B WBP1L CD69 SIPA1L2 NECAB3 DCP1A BNIP3L LZTS3 MIA3
TENT4A NRG3 DHX40 PTPN4 VASH2 C2orf57 FURIN ROR2 SPTLC1 PEX3 PDCL AGPAT3 ZFPM2 FGF16 ZFYVE16 ARK2C LHFPL2 VWA5B2 CSNK1A1 RELL2 FNBP1L LONRF3

Score weaker than -0.2, or not scored (741):
AACS, ABCE1, ABCG4, ABHD13, ABHD2, ABTB1, ACAP2, ACTN2, ACVR1C, ADAM23, ADCY9, ADGRB3, ADO, AFM, AGGF1, AGO1, AGO3, AHCYL2, AHNAK2, AIFM2, AKAP10, ALPK3, ALX4, AMD1, AMER2,
AMMECR1, ANGPTL2, ANGPTL3, ANKRD28, ANKRD33B, ANKRD52, ANO8, AP1G1, AQP2, ARHGAP31, ARMC1, ARSK, ASH1L, ATG14, ATG7, ATOH8, ATP10A, ATP11A, ATP11B, ATP2A2, ATP2B2, ATXN1, ATXN1L, ATXN7, AZIN1,
B3GALNT2, B4GALT5, BACH2, BAIAP2L1, BBX, BCL11B, BCL2L13, BCOR, BCORL1, BHLHE22, BICRAL, BMP2K, BMP7, BRI3BP, BRWD3, BSN, BTAF1, BTBD1, C11orf30, C13H2orf68, C1GALT1, C2CD2, C2CD4C, C4orf29, CACNA1C,
CACNA1D, CACNA1G, CACNA1H, CACNB2, CADM2, CADPS2, CALM3, CAMK2A, CAMK2N1, CAMK4, CAMKK2, CASTOR2, CBFA2T2, CCAR1, CCNJ, CCT6A, CDC42BPA, CDCA7L, CDH11, CDH12, CDH20, CDH6, CDK19, CDK6, CDK8,
CELF2, CEP85L, CERK, CFL2, CHD1, CHD7, CHIC1, CHM, CHORDC1, CHRM3, CILK1, CLASP2, CLEC16A, CLGN, CLPB, CNIH4, CNOT6L, CNST, CNTN3, COL19A1, COL24A1, COL5A1, CPD, CPEB3, CPSF6,
CREB5, CREG2, CRKL, CSDC2, CSE1L, CSMD1, CSMD3, CSNK1G3, CSNK2A1, CTDSPL, CUL3, DAB2IP, DAG1, DBN1, DCAF8, DCBLD2, DCDC2, DCHS2, DCP2, DCUN1D1, DCUN1D3, DDI2, DDX3X, DENND11, DENND4B,
DENND5B, DESI1, DESI2, DIP2C, DMXL1, DNAJB1, DNAJB12, DNAL1, DNLZ, DNMT3A, DOK6, DPP8, DR1, DSCAML1, DSTYK, DYRK1A, EAF1, EFCAB14, EFHC2, EFNA3, EFNB2, EFR3A, EGFR, EHD1, EIF4E3,
ELAVL3, ELFN2, ELMOD2, ELOVL6, EMCN, EML3, EML6, ENTPD7, EPC2, EPHA4, EPHA8, EPS8, ERBB4, ETFB, EVX2, FAM135B, FAM167A, FAM184B, FAM222B, FAM47E, FAM78A, FAM81A, FBN2, FBXL17, FBXL4,
FBXO32, FBXO33, FBXO41, FGB, FGD4, FGF11, FGL2, FHIP2B, FITM2, FLI1, FNDC5, FNIP2, FOXK1, FOXN3, FOXP1, FRRS1L, FRS2, FRY, FSTL4, FZD8, GABBR2, GAD2, GAN, GAREM, GARIN6,
GDF6, GIGYF1, GINS2, GIPC1, GK5, GLCE, GNA13, GOLGA3, GORASP2, GPAT3, GPATCH8, GPR26, GPRC5A, GPRIN3, GRAMD4, GREB1, GRIA1, GRID2, GRK6, GRM2, GSK3B, GSPT1, GTF2A1, GTPBP10, GXYLT1,
H3F3B, HACL2, HAPSTR1, HCFC2, HCN2, HDX, HECW2, HEG1, HERC3, HEY2, HIP1R, HIPK2, HIVEP3, HMBOX1, HNRNPA3, HNRNPU, HOMER1, HOXA3, HOXC8, HOXD11, HOXD12, HTT, HYPK, IBTK, IDE,
IGFBP5, IGLON5, IKZF1, IKZF4, IL1RAPL1, IMPA2, INAFM1, INSR, INTS2, ITGA5, ITGA9, JADE2, JAG1, JAKMIP2, JCAD, JMY, JPH2, KAT2B, KAT5, KCNA1, KCNA2, KCNB1, KCNC1, KCNC2, KCNC3,
KCND1, KCNH1, KCNJ3, KCTD8, KDM2A, KDM7A, KIAA1432, KIAA1958, KIF3B, KLF7, KLHL15, KLHL28, KLHL3, KMT2A, KPNB1, LATS2, LBH, LCOR, LDLRAD4, LEMD2, LGI3, LIFR, LIMCH1, LMTK2, LOC695935,
LRCH1, LRP12, LRP6, LRRC20, LRRC4, LRRN3, LUC7L2, LUZP1, LVRN, LZIC, MAML1, MAP2K4, MAP3K1, MAP4K2, MAPK8, MARCHF8, MARCHF9, MARK1, MAX, MBD2, MBD5, MBOAT1, MCTS1, MECP2, MED14,
MEF2A, MEGF11, MEIS1, METTL22, MGAT5B, MGLL, MGRN1, MID2, MIMS2, MINAR1, MKRN2, MLTK, MLXIP, MRO, MSRB3, MTMR4, MTSS1, MTUS1, MTUS2, MYBPC3, MYO1B, MYO1F, MYT1L, NAA15, NAA25,
NAA50, NACC2, NAGPA, NAT10, NBEA, NBEAL2, NCK1, NCLN, NCOA1, NDST1, NEGR1, NEUROD2, NF1, NFASC, NFATC1, NFIA, NFYB, NIPA1, NIPAL1, NKAPD1, NKPD1, NLGN4X, NOTCH1, NOVA2, NPAS3,
NR3C1, NR3C2, NRG2, NRP1, NRXN3, NSG1, NSUN3, NSUN4, NTAQ1, NTPCR, NUDCD3, NUTF2, OGFRL1, OPCML, OSBP2, OSBPL3, OSBPL8, OSTM1, OTUD7A, OTUD7B, OXSR1, PAFAH1B2, PAK2, PAK3, PALS2,
PANX2, PAPLN, PAX5, PAXBP1, PBX3, PCMTD1, PDCD6IP, PDCL3, PDE10A, PDE3A, PDE4A, PDE4D, PDGFRA, PDS5A, PGP, PHACTR4, PHF20, PHIP, PHLDB2, PHLPP2, PIK3CA, PIP4K2C, PIP4P2, PITPNA, PITPNM2,
PKDCC, PKN2, PLD5, PLEKHG3, PLK2, PLPPR4, PLXDC2, PLXNA2, PLXNA3, PLXNB2, PMEPA1, POLR2C, POLR2H, PPARGC1B, PPIC, PPM1E, PPP1R16B, PPP1R9A, PPP2R5C, PPP4R3A, PPP5C, PPP6C, PPP6R2, PPP6R3, PRDM16,
PRKAB2, PRKD3, PRPF38B, PSMD12, PTCHD4, PTGFRN, PTGR3, PTP4A3, PTPRD, PTRH2, PURA, PURB, PVRL1, PYGO1, QKI, QSER1, QTMAN, RAB11A, RAB11B, RAB35, RAB8A, RAD54L2, RALBP1, RANBP2, RANBP9,
RASAL2, RASGRF1, RASSF8, RBM12, RBM27, RBM41, RBMS3, RBPJ, RCC1, REPS2, REXO1, RFTN1, RFX7, RHOBTB1, RIC8B, RICTOR, RIMKLA, RIMKLB, RIMS3, RIMS4, RMND5A, RNF141, RNF152, RNF157, RNF180,
RNF39, RPAP2, RRAGD, RUNX2, RWDD1, RYR2, RYR3, SAR1B, SATB2, SBK1, SBNO1, SCN1A, SCN1B, SCN2A, SELENOT, SEMA4D, SEPHS1, SEPTIN3, SERBP1, SERPINA3, SERPINI1, SESTD1, SETD1B, SETD7, SEZ6L2,
SFMBT2, SFPQ, SFXN1, SFXN5, SGCD, SGOL1, SH3PXD2B, SHANK2, SHC3, SHISAL1, SIK2, SIPA1L3, SKI, SKIL, SLAIN1, SLC12A5, SLC12A6, SLC16A10, SLC1A5, SLC22A23, SLC24A2, SLC24A3, SLC25A51, SLC30A5, SLC35A1,
SLC35E2, SLC39A13, SLC43A2, SLC44A1, SLC45A3, SLC4A7, SLC6A17, SLC6A6, SLC8A1, SLC9A7, SLX4, SMARCA5, SMC1A, SMC6, SMURF1, SMURF2, SNAP91, SNN, SNX27, SORL1, SOX11, SOX6, SP1, SP4, SP9,
SPATA13, SPATS2, SPECC1L, SPOCK2, SPRY3, SPTBN4, SPTLC2, SRGAP3, SRPK2, SRPRA, SSBP2, SSR1, SSX2IP, ST13, ST6GAL2, STAC2, STC1, STC2, STK35, STK38L, STRBP, STRIP2, STRN, STX17, STX1B,
STXBP5L, STYX, SUB1, SULF1, SV2A, SYNJ1, SYT7, SYT9, TADA2B, TAFA5, TARDBP, TBC1D1, TBL1XR1, TBR1, TBX15, TCF12, TCF3, TEAD1, TECPR2, TEF, TESK2, TET3, TEX2, TGFA, THRB,
TJP1, TMC7, TMEM125, TMEM170B, TMEM184A, TMEM252, TMEM50B, TMEM59, TMEM87B, TMTC4, TNIK, TNRC6B, TOX3, TRAF3, TRAM2, TRIM23, TRIM24, TRIM3, TRIM33, TRIM45, TRIM67, TRIP12, TRMT2B, TRMT6, TRPC3,
TRPC4, TRPM3, TRPS1, TSC22D2, TSN, TSPAN2, TSPAN33, TSSK6, TTC28, TTC9, TULP4, UBE2F, UBE2K, UBE2Z, UBE3C, UBN2, UBTD2, UBXN2A, UCHL3, ULK2, UPF2, USP28, USP30, USP38, USP45,
USP46, USP6NL, VCPIP1, VGLL2, VPS13A, VPS39, WNT2B, WWC1, WWP2, XKR4, XKR7, XRRA1, YIPF6, YTHDF3, ZBTB18, ZBTB20, ZBTB38, ZBTB4, ZBTB47, ZBTB7B, ZC3H11A, ZC3H12C, ZCRB1, ZDHHC1, ZDHHC21,
ZDHHC3, ZDHHC5, ZEB2, ZMYND11, ZNF10, ZNF326, ZNF385B, ZNF451, ZNF496, ZNF618, ZNF654, ZNF76, ZNF770, ZNF804B, ZSWIM4, ZZEF1

microRNA family: miR-137-3p (seed UAUUGCU)
Members: mml-miR-137-3p UUAUUGCUUAAGAAUACGCGUAG
